Galactose metabolism in Faecalibacterium hattorii

Class: Carbohydrate metabolism. Proteins placed by automatic annotation (unreviewed entries).

Member: UDP-glucose--hexose-1-phosphate uridylyltransferase (EC 2.7.7.12). Genes: galT (C4N23_05980, A0A329UN52)
  alpha-D-galactose 1-phosphate + UDP-alpha-D-glucose = alpha-D-glucose 1-phosphate + UDP-alpha-D-galactose [RHEA:13989]
Member: UDP-glucose 4-epimerase (EC 5.1.3.2). Genes: galE (C4N23_08880, A0A329UE45)
  UDP-alpha-D-glucose = UDP-alpha-D-galactose [RHEA:22168]
